MapMan bin: Vesicle trafficking > endocytic trafficking > Retromer-mediated protein recycling > Retromer complex > component VPS29
Species: Arabidopsis thaliana
Database: MapMan bin assignment (PLAZA 5.0)
Identifier: 22.4.2.1.2
Parent bin: Vesicle trafficking > endocytic trafficking > Retromer-mediated protein recycling > Retromer complex

Genes assigned to this bin (1):
- MAG1 (Calcineurin-like metallo-phosphoesterase superfamily protein)
